FGFR1
Organism: Callithrix jacchus

Receptors in cell-cell communication lists:
- NRP1: listed by ConnectomeDB2025; inferred from the human pair; PMID 15695515